Benzoate degradation in Caldicellulosiruptor owensensis (strain ATCC 700167 / DSM 13100 / OL)
Subsystem of Path2Models BMID000000141715, a genome-scale metabolic model of Caldicellulosiruptor owensensis (strain ATCC 700167 / DSM 13100 / OL). It holds 4 reactions and 1 gene.
The model assigns no subsystems; reactions are grouped by the KEGG pathway of their KEGG reaction, so a group may be only a fragment of its pathway. Arrows are two-way because the pipeline did not curate directions.

reaction | equation | compartment | EC | gene rule | PMID
MNXR8533_i: Glutaconyl-1-CoA carboxy-lyase | H(+) + trans-glutaconyl-CoA ⇌ CO(2) + crotonoyl-CoA(4-) | intracellular | 1.3.8.6, 4.1.1.70 | MetaCyc_GHVV_2046_MONOMER | -
MNXR59375_i: 4-Oxalocrotonate carboxy-lyase | H(+) + (3E)-2-oxohex-3-enedioate ⇌ CO(2) + 2-Hydroxy-2,4-pentadienoate | intracellular | 4.1.1.77 | - | -
MNXR353_i: acetaldehyde:NAD+ oxidoreductase (CoA-acetylating) | H(+) + NADH(2-) + acetyl-CoA(4-) ⇌ CoA + acetaldehyde + NAD(+) | intracellular | 1.2.1.10 | - | -
MNXR55632_i: 2-Hydroxymuconate semialdehyde:NAD+ 6-oxidoreductase | 2-Hydroxymuconate semialdehyde + H2O + NAD(+) ⇌ H(+) + NADH(2-) + (3E)-2-oxohex-3-enedioate | intracellular | 1.2.1.-, 1.2.1.32, 1.2.1.85 | - | -